A KEGG organism pathway
Organism: Exiguobacterium aurantiacum (Prokaryotes > Bacteria > Bacilli > Exiguobacterium)
Derived from the reference map by orthology, which does not show that the pathway is active here.

## Genes
  mfd (NMQ00_00360): transcription-repair coupling factor [K03723; EC 5.6.2.4]
  uvrA (NMQ00_04760): excinuclease ABC subunit UvrA [K03701]
  uvrB (NMQ00_04755): excinuclease ABC subunit UvrB [K03702]
  uvrC (NMQ00_11050): excinuclease ABC subunit UvrC [K03703]
  pcrA (NMQ00_13085): DNA helicase PcrA [K03657; EC 5.6.2.4]
  polA (NMQ00_05855): DNA polymerase I [K02335; EC 2.7.7.7]
  ligA (NMQ00_13080): NAD-dependent DNA ligase LigA [K01972; EC 6.5.1.2]

This pathway is Nucleotide excision repair - Exiguobacterium aurantiacum.
KEGG pathway eaur03420
Class: Genetic Information Processing > Replication and repair

Nucleotide excision repair (NER) is a mechanism to recognize and repair bulky DNA damage caused by compounds, environmental carcinogens, and exposure to UV-light. In humans hereditary defects in the NER pathway are linked to at least three diseases: xeroderma pigmentosum (XP), Cockayne syndrome (CS), and trichothiodystrophy (TTD). The repair of damaged DNA involves at least 30 polypeptides within two different sub-pathways of NER known as transcription-coupled repair (TCR-NER) and global genome repair (GGR-NER). TCR refers to the expedited repair of lesions located in the actively transcribed strand of genes by RNA polymerase II (RNAP II). In GGR-NER the first step of damage recognition involves XPC-hHR23B complex together with XPE complex (in prokaryotes, uvrAB complex). The following steps of GGR-NER and TCR-NER are similar.
